Organism: Origma solitaria. Proteins placed by automatic annotation (unreviewed entries).

Other members. Genes: Pts (ORISOL_R03670, A0A7K6D0I7)

Pathway: tetrahydrobiopterin biosynthesis (cofactor biosynthesis) in Origma solitaria.
